Organism: Secale cereale
Source: MapMan bin assignment (PLAZA 5.0)

Genes assigned to this bin (5):
GWHGASIY023732, GWHGASIY023735, GWHGASIY023773, GWHGASIY025904, GWHGASIY042659

MapMan bin: Protein homeostasis > ubiquitin-proteasome system > ubiquitin-fold protein conjugation > RUB/NEDD8 conjugation (neddylation) > RUB conjugation E2 protein (RCE1)
Identifier: 19.2.2.3.3
Parent bin: Protein homeostasis > ubiquitin-proteasome system > ubiquitin-fold protein conjugation > RUB/NEDD8 conjugation (neddylation)
